1816693.3 (emmamglass/ProbioticsAndWomensHealth): Chloroalkane and chloroalkene degradation
Organism: Bacillus massiliglaciei
7 reactions and 14 genes.
The model file names no subsystems; reactions are grouped by the subsystem or pathway that their identifiers have in BiGG, VMH, KEGG or MetaCyc, so a group may be only a fragment of its pathway.
Identifiers like shal:SHALO_1495 are KEGG genes, often of other species, which seem to stand in for this genome's matching genes.

reaction | equation | compartment | EC | gene rule | PMID
rxn03790 | PCE + H+ <=> TCE + Cl- | cytosol | 1.97.1.8 | shal:SHALO_1495 | -
rxn03792 | TCE + H+ <=> cis-1,2-Dichloroethene + Cl- | cytosol | 1.97.1.8 | shal:SHALO_1495 | -
rxn03791 | H+ + TCE <=> trans-1,2-Dichloroethene + Cl- | cytosol | 1.97.1.8 | shal:SHALO_1495 | -
cis-3-Chloro-2-propene-1-ol:NAD+ oxidoreductase | cis-3-Chloro-2-propene-1-ol + NAD <=> cis-3-Chloroallyl aldehyde + NADH + H+ | cytosol | 1.1.1.1 | hya:HY04AAS1_1631 or bmyo:BG05_3810 or bmur:ABE28_003780 or bsj:UP17_13880 or bts:Btus_1549 or beo:BEH_25310 or pvg:CRN77_16550 | -
rxn06890 | H2O + cis-3-Chloroallyl aldehyde => cis-3-Chloroacrylic acid + 3 H+ | cytosol | 1.2.1.3 | bsj:UP17_06420 or bmur:ABE28_022210 | -
Chloroacetaldehyde:NAD+ oxidoreductase | 2-Chloroethanal + H2O + NAD <=> Chloroacetic acid + NADH + 2 H+ | cytosol | 1.2.1.-, 1.2.1.3 | bsj:UP17_06420 or bmur:ABE28_022210 | -
Reduced Ferredoxin:Acetylene Oxidoreductase (Atp-Hydrolysing) | Ethyne + H2O + ATP + H+ + Reducedferredoxin <=> Ethylene + ADP + Phosphate + Oxidizedferredoxin | cytosol | 1.18.6.1 | chd:Calhy_2145 or metf:CFE53_03355 or sri:SELR_27800 or cle:Clole_0452 | -

Genes: shal:SHALO_1495, hya:HY04AAS1_1631, bmyo:BG05_3810, bmur:ABE28_003780, bsj:UP17_13880, bts:Btus_1549, beo:BEH_25310, pvg:CRN77_16550, bsj:UP17_06420, bmur:ABE28_022210, chd:Calhy_2145, metf:CFE53_03355, sri:SELR_27800, cle:Clole_0452